16bestgem Ascophyllum nodosum MALE: 3,8-divinyl-chlorophyllide a biosynthesis I (aerobic, light-dependent)
Organism: Ascophyllum nodosum
6 reactions and 26 genes.

1. chlorophyllide-a:NADP+ 7,8-oxidoreductase (RXN-5285)
   3,8-divinyl protochlorophyllide a + NADPH + H+ + hν => NADP+ + chlorophyllide a2  (cytosol)
   Genes: (A_nodosum_M_contig1175_15_2) or (A_nodosum_M_contig489_17_1)

2. Uroporphyrinogen-III carboxy-lyase (UROGENDECARBOX-RXN)
   uroporphyrinogen-III + 4 H+ => coproporphyrinogen III + 4 CO2  (cytosol)
   Genes: (A_nodosum_M_contig1_49_2) or (A_nodosum_M_contig515_6_1) or (A_nodosum_M_contig4_145_2) or (A_nodosum_M_contig515_11_1)

3. Coproporphyrinogen:oxygen oxidoreductase(decarboxylating) (RXN0-1461)
   coproporphyrinogen III + dioxygen + 2 H+ => protoporphyrinogen IX + 2 CO2 + 2 H2O  (cytosol)
   Genes: (A_nodosum_M_contig178_42_1) or (A_nodosum_M_contig528_6_1) or (A_nodosum_M_contig178_42_1 and A_nodosum_M_contig528_6_1) or (A_nodosum_M_contig91_19_1)

4. Protoporphyrinogen-IX:oxygen oxidoreductase (PROTOPORGENOXI-RXN)
   protoporphyrinogen IX + 3 dioxygen => protoporphyrin IX + 3 hydrogen peroxide  (cytosol)
   Genes: (A_nodosum_M_contig1_20_6) or (A_nodosum_M_contig419_13_1 and A_nodosum_M_contig419_19_1 and A_nodosum_M_contig419_22_1 and A_nodosum_M_contig419_21_1)

5. Mg-protoporphyrin IX magnesium-lyase (RXN1F-20)
   ATP + protoporphyrin IX + Mg2+ + H2O => 3 H+ + Mg-protoporphyrin + phosphate + ADP  (cytosol)
   Genes: (A_nodosum_M_contig646_50_1 and A_nodosum_M_contig2489_51_1) or (A_nodosum_M_contig548_1_1) or (A_nodosum_M_contig374_52_4) or (A_nodosum_M_contig12_67_10) or (A_nodosum_M_contig374_52_4 and A_nodosum_M_contig5642_1_1 and A_nodosum_M_contig1740_30_1 and A_nodosum_M_contig542_25_1 and A_nodosum_M_contig6365_2_1 and A_nodosum_M_contig17_41_1) or (A_nodosum_M_contig5642_1_1 and A_nodosum_M_contig1740_30_1 and A_nodosum_M_contig542_25_1 and A_nodosum_M_contig6365_2_1 and A_nodosum_M_contig17_41_1) or (A_nodosum_M_contig542_25_1 and A_nodosum_M_contig17_41_1) or (A_nodosum_M_contig100_63_1)

6. S-adenosyl-L-methionine:magnesium-protoporphyrin-IX (RXN-MG-PROTOPORPHYRIN-METHYLESTER-SYN)
   S-adenosyl-L-methionine + Mg-protoporphyrin => S-adenosyl-L-homocysteine + magnesium-protoporphyrin IX 13-monomethyl ester  (cytosol)
   Genes: predicted_Ecto_sp6_S_contig39_11048_1_vs_A-nodosum_M_contig793;predicted_P_fluviatile_contig33_7922_1_vs_A-nodosum_M_contig793;predicted_S_promiscuus_M_contig2_5246_1_vs_A-nodosum_M_contig793;predicted_D_herbacea_M_contig26_6976_1_vs_A-nodosum_M_contig793;predicted_E_crouaniorum_2c_M_contig60_15822_1_vs_A-nodosum_M_contig793;predicted_S_ischiensis_contig1_735_1_vs_A-nodosum_M_contig793;predicted_S_latissima_F_contig432_11689_1_vs_A-nodosum_M_contig793;predicted_E_fasciculatus_M_contig4_12345_1_vs_A-nodosum_M_contig793;predicted_P_littoralis_Contig108_111_1_vs_A-nodosum_M_contig793;predicted_Ec_01_007810_2_vs_A-nodosum_M_contig793;predicted_E_siliculosus_1a_M_contig31_9378_1_vs_A-nodosum_M_contig793;predicted_UNPIN1236CG0010_vs_A-nodosum_M_contig793;predicted_Ec_01_007810_1_vs_A-nodosum_M_contig793;predicted_P_lacustris_contig1083_703_1_vs_A-nodosum_M_contig793;predicted_D_dichotoma_M_contig1865_5581_1_vs_A-nodosum_M_contig793;predicted_F_serratus_M_contig6466_17407_1_vs_A-nodosum_M_contig793;predicted_F_serratus_M_contig2888_9254_1_vs_A-nodosum_M_contig793;predicted_SJ15413_vs_A-nodosum_M_contig793